A KEGG organism pathway
Organism: Pimephales promelas (fathead minnow) (Eukaryotes > Animals > Fishes > Cypriniformes)
Derived from the reference map by orthology, which does not show that the pathway is active here.

## Reactions
  (1R,2S)-Naphthalene 1,2-oxide => (1R)-Hydroxy-(2R)-glutathionyl-1,2-dihydronaphthalene. (1R,2S)-Naphthalene 1,2-oxide + Glutathione <=> (1R)-Hydroxy-(2R)-glutathionyl-1,2-dihydronaphthalene (R07002, EC 2.5.1.18). Catalysed by glutathione S-transferase: mgst2 (120461023), gstt2 (120470430), gstr (120475246), 120475248, mgst1.1 (120476913), mgst1.2 (120477177), mgst3b (120479428), 120479445, 120479446, mgst3a (120480910), 120483215, gstt1a (120484859), gstt1b (120490716), 120492252, 120492387; glutathione S-transferase kappa 1: 120484754; glutathione S-transferase P: gstp1.2 (120465393).
  (1R,2S)-Naphthalene 1,2-oxide => 1,2-Dihydronaphthalene-1,2-diol. (1R,2S)-Naphthalene 1,2-oxide + H2O <=> 1,2-Dihydronaphthalene-1,2-diol (R07013, EC 3.3.2.9). Catalysed by microsomal epoxide hydrolase: ephx5 (120463956), ephx1 (120493268).
  1,2-Dihydronaphthalene-1,2-diol => Naphthalene-1,2-diol. 1,2-Dihydronaphthalene-1,2-diol + NADP+ <=> Naphthalene-1,2-diol + NADPH + H+ (R07015, EC 1.3.1.20). Catalysed by dihydrodiol dehydrogenase / D-xylose 1-dehydrogenase (NADP): dhdh.1 (120487591), dhdh.2 (120487595).
  (1S,2R)-Naphthalene 1,2-oxide => (1R)-Glutathionyl-(2R)-hydroxy-1,2-dihydronaphthalene. (1S,2R)-Naphthalene 1,2-oxide + Glutathione <=> (1R)-Glutathionyl-(2R)-hydroxy-1,2-dihydronaphthalene (R07003, EC 2.5.1.18). Catalysed by glutathione S-transferase: mgst2, gstt2, gstr, 120475248, mgst1.1, mgst1.2, mgst3b, 120479445, 120479446, mgst3a, 120483215, gstt1a, gstt1b, 120492252, 120492387; glutathione S-transferase kappa 1: 120484754; glutathione S-transferase P: gstp1.2.
  (1S,2R)-Naphthalene 1,2-oxide => (1S)-Hydroxy-(2S)-glutathionyl-1,2-dihydronaphthalene. (1S,2R)-Naphthalene 1,2-oxide + Glutathione <=> (1S)-Hydroxy-(2S)-glutathionyl-1,2-dihydronaphthalene (R07004, EC 2.5.1.18). Catalysed by glutathione S-transferase: mgst2, gstt2, gstr, 120475248, mgst1.1, mgst1.2, mgst3b, 120479445, 120479446, mgst3a, 120483215, gstt1a, gstt1b, 120492252, 120492387; glutathione S-transferase kappa 1: 120484754; glutathione S-transferase P: gstp1.2.
  (1S,2R)-Naphthalene 1,2-oxide => 1,2-Dihydronaphthalene-1,2-diol. (1S,2R)-Naphthalene 1,2-oxide + H2O <=> 1,2-Dihydronaphthalene-1,2-diol (R07014, EC 3.3.2.9). Catalysed by microsomal epoxide hydrolase: ephx5, ephx1.
  1-Nitronaphthalene-7,8-oxide => 1-Nitro-7-hydroxy-8-glutathionyl-7,8-dihydronaphthalene. 1-Nitronaphthalene-7,8-oxide + Glutathione <=> 1-Nitro-7-hydroxy-8-glutathionyl-7,8-dihydronaphthalene (R07023, EC 2.5.1.18). Catalysed by glutathione S-transferase: mgst2, gstt2, gstr, 120475248, mgst1.1, mgst1.2, mgst3b, 120479445, 120479446, mgst3a, 120483215, gstt1a, gstt1b, 120492252, 120492387; glutathione S-transferase kappa 1: 120484754; glutathione S-transferase P: gstp1.2.
  1-Nitronaphthalene-7,8-oxide => 1-Nitro-7-glutathionyl-8-hydroxy-7,8-dihydronaphthalene. 1-Nitronaphthalene-7,8-oxide + Glutathione <=> 1-Nitro-7-glutathionyl-8-hydroxy-7,8-dihydronaphthalene (R07024, EC 2.5.1.18). Catalysed by glutathione S-transferase: mgst2, gstt2, gstr, 120475248, mgst1.1, mgst1.2, mgst3b, 120479445, 120479446, mgst3a, 120483215, gstt1a, gstt1b, 120492252, 120492387; glutathione S-transferase kappa 1: 120484754; glutathione S-transferase P: gstp1.2.
  1-Nitronaphthalene-5,6-oxide => 1-Nitro-5-hydroxy-6-glutathionyl-5,6-dihydronaphthalene. 1-Nitronaphthalene-5,6-oxide + Glutathione <=> 1-Nitro-5-hydroxy-6-glutathionyl-5,6-dihydronaphthalene (R07025, EC 2.5.1.18). Catalysed by glutathione S-transferase: mgst2, gstt2, gstr, 120475248, mgst1.1, mgst1.2, mgst3b, 120479445, 120479446, mgst3a, 120483215, gstt1a, gstt1b, 120492252, 120492387; glutathione S-transferase kappa 1: 120484754; glutathione S-transferase P: gstp1.2.
  1-Nitronaphthalene-5,6-oxide => 1-Nitro-5-glutathionyl-6-hydroxy-5,6-dihydronaphthalene. 1-Nitronaphthalene-5,6-oxide + Glutathione <=> 1-Nitro-5-glutathionyl-6-hydroxy-5,6-dihydronaphthalene (R07026, EC 2.5.1.18). Catalysed by glutathione S-transferase: mgst2, gstt2, gstr, 120475248, mgst1.1, mgst1.2, mgst3b, 120479445, 120479446, mgst3a, 120483215, gstt1a, gstt1b, 120492252, 120492387; glutathione S-transferase kappa 1: 120484754; glutathione S-transferase P: gstp1.2.
  1-Nitronaphthalene-5,6-oxide => 1-Nitro-5,6-dihydroxy-dihydronaphthalene. 1-Nitronaphthalene-5,6-oxide + H2O <=> 1-Nitro-5,6-dihydroxy-dihydronaphthalene (R07027, EC 3.3.2.9). Catalysed by microsomal epoxide hydrolase: ephx5, ephx1.
  Bromobenzene-3,4-oxide => 3,4-Dihydro-3-hydroxy-4-S-glutathionyl bromobenzene. Bromobenzene-3,4-oxide + Glutathione <=> 3,4-Dihydro-3-hydroxy-4-S-glutathionyl bromobenzene (R07069, EC 2.5.1.18). Catalysed by glutathione S-transferase: mgst2, gstt2, gstr, 120475248, mgst1.1, mgst1.2, mgst3b, 120479445, 120479446, mgst3a, 120483215, gstt1a, gstt1b, 120492252, 120492387; glutathione S-transferase kappa 1: 120484754; glutathione S-transferase P: gstp1.2.
  Bromobenzene-3,4-oxide => Bromobenzene-3,4-dihydrodiol. Bromobenzene-3,4-oxide + H2O <=> Bromobenzene-3,4-dihydrodiol (R07071, EC 3.3.2.9). Catalysed by microsomal epoxide hydrolase: ephx5, ephx1.
  Bromobenzene-2,3-oxide => 2,3-Dihydro-2-S-glutathionyl-3-hydroxy bromobenzene. Bromobenzene-2,3-oxide + Glutathione <=> 2,3-Dihydro-2-S-glutathionyl-3-hydroxy bromobenzene (R07070, EC 2.5.1.18). Catalysed by glutathione S-transferase: mgst2, gstt2, gstr, 120475248, mgst1.1, mgst1.2, mgst3b, 120479445, 120479446, mgst3a, 120483215, gstt1a, gstt1b, 120492252, 120492387; glutathione S-transferase kappa 1: 120484754; glutathione S-transferase P: gstp1.2.
  Bromobenzene-2,3-oxide => Bromobenzene-2,3-dihydrodiol. Bromobenzene-2,3-oxide + H2O <=> Bromobenzene-2,3-dihydrodiol (R07072, EC 3.3.2.9). Catalysed by microsomal epoxide hydrolase: ephx5, ephx1.
  Benzo[a]pyrene => Benzo[a]pyrene-4,5-oxide + Benzo[a]pyrene-9,10-oxide + Benzo[a]pyrene-7,8-oxide. Benzo[a]pyrene + NADPH + Oxygen + H+ <=> Benzo[a]pyrene-9,10-oxide + NADP+ + H2O (R07079, EC 1.14.14.1). Catalysed by cytochrome P450 family 1 subfamily B1: cyp1b1 (120468625).
  Benzo[a]pyrene-7,8-oxide => Benzo[a]pyrene-7,8-dihydrodiol. Benzo[a]pyrene-7,8-oxide + H2O <=> Benzo[a]pyrene-7,8-dihydrodiol (R07082, EC 3.3.2.9). Catalysed by microsomal epoxide hydrolase: ephx5, ephx1.
  Benzo[a]pyrene-7,8-dihydrodiol => 7,8-Dihydro-7-hydroxy-8-S-glutathionyl-benzo[a]pyrene. Benzo[a]pyrene-7,8-dihydrodiol + Glutathione <=> 7,8-Dihydro-7-hydroxy-8-S-glutathionyl-benzo[a]pyrene + H2O (R07084, EC 2.5.1.18). Catalysed by glutathione S-transferase: mgst2, gstt2, gstr, 120475248, mgst1.1, mgst1.2, mgst3b, 120479445, 120479446, mgst3a, 120483215, gstt1a, gstt1b, 120492252, 120492387; glutathione S-transferase kappa 1: 120484754; glutathione S-transferase P: gstp1.2.
  Benzo[a]pyrene-7,8-dihydrodiol => Benzo[a]pyrene-7,8-dihydrodiol-9,10-oxide. Benzo[a]pyrene-7,8-dihydrodiol + NADPH + Oxygen + H+ <=> Benzo[a]pyrene-7,8-dihydrodiol-9,10-oxide + NADP+ + H2O (R07085, EC 1.14.14.1). Catalysed by cytochrome P450 family 1 subfamily B1: cyp1b1.
  9-Hydroxybenzo[a]pyrene => 9-Hydroxybenzo[a]pyrene-4,5-oxide. 9-Hydroxybenzo[a]pyrene + NADPH + Oxygen + H+ <=> 9-Hydroxybenzo[a]pyrene-4,5-oxide + NADP+ + H2O (R07087, EC 1.14.14.1). Catalysed by cytochrome P450 family 1 subfamily B1: cyp1b1.
  Benzo[a]pyrene-4,5-oxide => 4,5-Dihydro-4-hydroxy-5-S-glutathionyl-benzo[a]pyrene. Benzo[a]pyrene-4,5-oxide + Glutathione <=> 4,5-Dihydro-4-hydroxy-5-S-glutathionyl-benzo[a]pyrene (R07083, EC 2.5.1.18). Catalysed by glutathione S-transferase: mgst2, gstt2, gstr, 120475248, mgst1.1, mgst1.2, mgst3b, 120479445, 120479446, mgst3a, 120483215, gstt1a, gstt1b, 120492252, 120492387; glutathione S-transferase kappa 1: 120484754; glutathione S-transferase P: gstp1.2.
  Benzo[a]pyrene => Benzo[a]pyrene-4,5-oxide + Benzo[a]pyrene-9,10-oxide + Benzo[a]pyrene-7,8-oxide. Benzo[a]pyrene + NADPH + Oxygen + H+ <=> Benzo[a]pyrene-7,8-oxide + NADP+ + H2O (R07080, EC 1.14.14.1). Catalysed by cytochrome P450 family 1 subfamily B1: cyp1b1.
  Benzo[a]pyrene => Benzo[a]pyrene-4,5-oxide + Benzo[a]pyrene-9,10-oxide + Benzo[a]pyrene-7,8-oxide. Benzo[a]pyrene + NADPH + Oxygen + H+ <=> Benzo[a]pyrene-4,5-oxide + NADP+ + H2O (R07081, EC 1.14.14.1). Catalysed by cytochrome P450 family 1 subfamily B1: cyp1b1.
  2,2-Dichloroacetaldehyde => S-(2,2-Dichloro-1-hydroxy)ethyl glutathione. 2,2-Dichloroacetaldehyde + Glutathione <=> S-(2,2-Dichloro-1-hydroxy)ethyl glutathione (R07091, EC 2.5.1.18). Catalysed by glutathione S-transferase: mgst2, gstt2, gstr, 120475248, mgst1.1, mgst1.2, mgst3b, 120479445, 120479446, mgst3a, 120483215, gstt1a, gstt1b, 120492252, 120492387; glutathione S-transferase kappa 1: 120484754; glutathione S-transferase P: gstp1.2.
  1,1-Dichloroethylene epoxide => 2-(S-Glutathionyl)acetyl chloride. 1,1-Dichloroethylene epoxide + Glutathione <=> 2-(S-Glutathionyl)acetyl chloride + Hydrochloric acid (R07092, EC 2.5.1.18). Catalysed by glutathione S-transferase: mgst2, gstt2, gstr, 120475248, mgst1.1, mgst1.2, mgst3b, 120479445, 120479446, mgst3a, 120483215, gstt1a, gstt1b, 120492252, 120492387; glutathione S-transferase kappa 1: 120484754; glutathione S-transferase P: gstp1.2.
  2-(S-Glutathionyl)acetyl chloride => 2-(S-Glutathionyl)acetyl glutathione. 2-(S-Glutathionyl)acetyl chloride + Glutathione <=> 2-(S-Glutathionyl)acetyl glutathione + Hydrochloric acid (R07094, EC 2.5.1.18). Catalysed by glutathione S-transferase: mgst2, gstt2, gstr, 120475248, mgst1.1, mgst1.2, mgst3b, 120479445, 120479446, mgst3a, 120483215, gstt1a, gstt1b, 120492252, 120492387; glutathione S-transferase kappa 1: 120484754; glutathione S-transferase P: gstp1.2.
  Chloroacetyl chloride => S-(2-Chloroacetyl)glutathione. Chloroacetyl chloride + Glutathione <=> S-(2-Chloroacetyl)glutathione + Hydrochloric acid (R07093, EC 2.5.1.18). Catalysed by glutathione S-transferase: mgst2, gstt2, gstr, 120475248, mgst1.1, mgst1.2, mgst3b, 120479445, 120479446, mgst3a, 120483215, gstt1a, gstt1b, 120492252, 120492387; glutathione S-transferase kappa 1: 120484754; glutathione S-transferase P: gstp1.2.
  Chloral hydrate => Trichloroacetate. Chloral hydrate + NAD+ <=> Trichloroacetate + NADH + H+ (R07104, EC 1.2.1.5). Catalysed by aldehyde dehydrogenase (NAD(P)+): aldh3b4 (120470326), aldh3b1 (120490331).
  Chloral hydrate => Trichloroethanol. Chloral hydrate + NADH + H+ <=> Trichloroethanol + NAD+ + H2O (R07105, EC 1.1.1.1). Catalysed by S-(hydroxymethyl)glutathione dehydrogenase / alcohol dehydrogenase: adh5 (120460827), 120474335, 120479546.
  Trichloroethanol <=> Trichloroethanol glucuronide. Trichloroethanol + UDP-glucuronate <=> Trichloroethanol glucuronide + UDP (R07106, EC 2.4.1.17). Catalysed by glucuronosyltransferase: 120462993, 120462994, 120466886, 120467027, 120467028, ugt5a1 (120469192), ugt5a5 (120469193), ugt5a2 (120469194), 120469683, ugt5g1 (120470231), 120472094, 120473876, 120473877, ugt5e1 (120473987), ugt5d1 (120476486), ugt1b1 (120480385), 120480387, 120480388, ugt5g2 (120481845), 120487361, ugt5f1 (120487573), 120488192.
  Trichloroethene => S-(1,2-Dichlorovinyl)glutathione. Trichloroethene + Glutathione <=> S-(1,2-Dichlorovinyl)glutathione + Hydrochloric acid (R07100, EC 2.5.1.18). Catalysed by glutathione S-transferase: mgst2, gstt2, gstr, 120475248, mgst1.1, mgst1.2, mgst3b, 120479445, 120479446, mgst3a, 120483215, gstt1a, gstt1b, 120492252, 120492387; glutathione S-transferase kappa 1: 120484754; glutathione S-transferase P: gstp1.2.
  2-Bromoacetaldehyde => S-(Formylmethyl)glutathione. 2-Bromoacetaldehyde + Glutathione <=> S-(Formylmethyl)glutathione + Hydrobromic acid (R07116, EC 2.5.1.18). Catalysed by glutathione S-transferase: mgst2, gstt2, gstr, 120475248, mgst1.1, mgst1.2, mgst3b, 120479445, 120479446, mgst3a, 120483215, gstt1a, gstt1b, 120492252, 120492387; glutathione S-transferase kappa 1: 120484754; glutathione S-transferase P: gstp1.2.
  1,2-Dibromoethane => Glutathione episulfonium ion. 1,2-Dibromoethane + Glutathione + H+ <=> Glutathione episulfonium ion + 2 Hydrobromic acid (R07113, EC 2.5.1.18). Catalysed by glutathione S-transferase: mgst2, gstt2, gstr, 120475248, mgst1.1, mgst1.2, mgst3b, 120479445, 120479446, mgst3a, 120483215, gstt1a, gstt1b, 120492252, 120492387; glutathione S-transferase kappa 1: 120484754; glutathione S-transferase P: gstp1.2.
  Aflatoxin B1-exo-8,9-epoxide => Aflatoxin B1exo-8,9-epoxide-GSH. Aflatoxin B1-exo-8,9-epoxide + Glutathione <=> Aflatoxin B1exo-8,9-epoxide-GSH (R09409, EC 2.5.1.18). Catalysed by glutathione S-transferase: mgst2, gstt2, gstr, 120475248, mgst1.1, mgst1.2, mgst3b, 120479445, 120479446, mgst3a, 120483215, gstt1a, gstt1b, 120492252, 120492387; glutathione S-transferase kappa 1: 120484754; glutathione S-transferase P: gstp1.2.
  Aflatoxin B1-exo-8,9-epoxide => Aflatoxin B1 diol. Aflatoxin B1-exo-8,9-epoxide + H2O <=> Aflatoxin B1 diol (R09410, EC 3.3.2.9). Catalysed by microsomal epoxide hydrolase: ephx5, ephx1.
  Aflatoxin B1 dialdehyde <=> 1,2,3,4-Tetrahydro-alpha,7-dihydroxy-beta-(hydroxymethyl)-9-methoxy-3,4-dioxocyclopenta[c][1]benzopyran-6-propanal (R09412). Catalysed by aflatoxin B1 aldehyde reductase: akr7a3 (120480607).
  1,2,3,4-Tetrahydro-alpha,7-dihydroxy-beta-(hydroxymethyl)-9-methoxy-3,4-dioxocyclopenta[c][1]benzopyran-6-propanal <=> 6-[2,3-Dihydroxy-1-(hydroxymethyl)propyl]-1,2-dihydro-7-hydroxy-9-methoxy-cyclopenta[c][1]benzopyran-3,4-dione (R09414). Catalysed by aflatoxin B1 aldehyde reductase: akr7a3.
  Aflatoxin B1 dialdehyde <=> alpha-(1,2-Dihydroxyethyl)-1,2,3,4-tetrahydro-7-hydroxy-9-methoxy-3,4-dioxocyclopenta[c][1]benzopyran-6-acetaldehyde (R09413). Catalysed by aflatoxin B1 aldehyde reductase: akr7a3.
  alpha-(1,2-Dihydroxyethyl)-1,2,3,4-tetrahydro-7-hydroxy-9-methoxy-3,4-dioxocyclopenta[c][1]benzopyran-6-acetaldehyde <=> 6-[2,3-Dihydroxy-1-(hydroxymethyl)propyl]-1,2-dihydro-7-hydroxy-9-methoxy-cyclopenta[c][1]benzopyran-3,4-dione (R09415). Catalysed by aflatoxin B1 aldehyde reductase: akr7a3.
  7,12-Dimethylbenz[a]anthracene => 1a,11b-Dihydro-4,9-dimethylbenz[a]anthra[3,4-b]oxirene. 7,12-Dimethylbenz[a]anthracene + Oxygen + NADPH + H+ <=> 1a,11b-Dihydro-4,9-dimethylbenz[a]anthra[3,4-b]oxirene + H2O + NADP+ (R09416, EC 1.14.14.1). Catalysed by cytochrome P450 family 1 subfamily B1: cyp1b1.
  1a,11b-Dihydro-4,9-dimethylbenz[a]anthra[3,4-b]oxirene => trans-3,4-Dihydro-3,4-dihydroxy-7,12-dimethylbenz[a]anthracene. 1a,11b-Dihydro-4,9-dimethylbenz[a]anthra[3,4-b]oxirene + H2O <=> trans-3,4-Dihydro-3,4-dihydroxy-7,12-dimethylbenz[a]anthracene (R09417, EC 3.3.2.9). Catalysed by microsomal epoxide hydrolase: ephx5, ephx1.
  trans-3,4-Dihydro-3,4-dihydroxy-7,12-dimethylbenz[a]anthracene => (1aalpha,2beta,3alpha,11calpha)-1a,2,3,11c-Tetrahydro-6,11-dimethylbenzo[6,7]phenanthro[3,4-b]oxirene-2,3-diol. trans-3,4-Dihydro-3,4-dihydroxy-7,12-dimethylbenz[a]anthracene + Oxygen + NADPH + H+ <=> (1aalpha,2beta,3alpha,11calpha)-1a,2,3,11c-Tetrahydro-6,11-dimethylbenzo[6,7]phenanthro[3,4-b]oxirene-2,3-diol + H2O + NADP+ (R09418, EC 1.14.14.1). Catalysed by cytochrome P450 family 1 subfamily B1: cyp1b1.
  4-(N-Nitrosomethylamino)-1-(3-pyridyl)-1-butanone => 4-(Methylnitrosamino)-1-(3-pyridyl)-1-butanol. 4-(N-Nitrosomethylamino)-1-(3-pyridyl)-1-butanone + NADPH + H+ <=> 4-(Methylnitrosamino)-1-(3-pyridyl)-1-butanol + NADP+ (R09420, EC 1.1.1.146, 1.1.1.184). Catalysed by carbonyl reductase 1: cbr1 (120490784), cbr1l (120490865); corticosteroid 11-beta-dehydrogenase isozyme 1: hsd11b1lb (120491917), hsd11b1la (120495285).
  Links 4-(Methylnitrosamino)-1-(3-pyridyl)-1-butanol and 4-(Methylnitrosamino)-1-(3-pyridyl)-1-butanol glucuronide. 4-(Methylnitrosamino)-1-(3-pyridyl)-1-butanol + UDP-glucuronate <=> 4-(Methylnitrosamino)-1-(3-pyridyl)-1-butanol glucuronide + UDP (R09426, EC 2.4.1.17). Catalysed by glucuronosyltransferase: 120462993, 120462994, 120466886, 120467027, 120467028, ugt5a1, ugt5a5, ugt5a2, 120469683, ugt5g1, 120472094, 120473876, 120473877, ugt5e1, ugt5d1, ugt1b1, 120480387, 120480388, ugt5g2, 120487361, ugt5f1, 120488192.
  Links 4-(Methylnitrosamino)-1-(3-pyridyl)-1-butanol and NNAL-N-glucuronide. 4-(Methylnitrosamino)-1-(3-pyridyl)-1-butanol + UDP-glucuronate <=> NNAL-N-glucuronide + UDP (R09427, EC 2.4.1.17). Catalysed by glucuronosyltransferase: 120462993, 120462994, 120466886, 120467027, 120467028, ugt5a1, ugt5a5, ugt5a2, 120469683, ugt5g1, 120472094, 120473876, 120473877, ugt5e1, ugt5d1, ugt1b1, 120480387, 120480388, ugt5g2, 120487361, ugt5f1, 120488192.
  7,12-Dimethylbenz[a]anthracene => 7,12-Dimethylbenz[a]anthracene 5,6-oxide. 7,12-Dimethylbenz[a]anthracene + Oxygen + NADPH + H+ <=> 7,12-Dimethylbenz[a]anthracene 5,6-oxide + H2O + NADP+ (R09442, EC 1.14.14.1). Catalysed by cytochrome P450 family 1 subfamily B1: cyp1b1.
  7,12-Dimethylbenz[a]anthracene 5,6-oxide => trans-5,6-Dihydro-5,6-dihydroxy-7,12-dimethylbenz[a]anthracene. 7,12-Dimethylbenz[a]anthracene 5,6-oxide + H2O <=> trans-5,6-Dihydro-5,6-dihydroxy-7,12-dimethylbenz[a]anthracene (R09443, EC 3.3.2.9). Catalysed by microsomal epoxide hydrolase: ephx5, ephx1.

The pathway described above: Metabolism of xenobiotics by cytochrome P450 - Pimephales promelas (fathead minnow)
KEGG pathway pprm00980
Class: Metabolism > Xenobiotics biodegradation and metabolism
